Organism: Sulfurimonas hongkongensis. Proteins placed by automatic annotation (unreviewed entries).

Member: demethylmenaquinone methyltransferase (EC 2.1.1.163). Genes: menG (M947_09810, T0JFB2)
  a 2-demethylmenaquinol + S-adenosyl-L-methionine = a menaquinol + S-adenosyl-L-homocysteine + H(+) [RHEA:42640]

Pathway: ubiquinone biosynthesis (cofactor biosynthesis) in Sulfurimonas hongkongensis.
